EMBL GEMs Thermobifida cellulosilytica TB100: Citric Acid Cycle
Organism: Thermobifida cellulosilytica TB100
9 reactions and 12 genes.
The model file names no subsystems; reactions are grouped by the subsystem or pathway that their identifiers have in BiGG, VMH, KEGG or MetaCyc, so a group may be only a fragment of its pathway.

1. Oxoglutarate dehydrogenase (dihydrolipoamide S-succinyltransferase), EC 2.3.1.61
   CoA + S Succinyldihydrolipoamide → Succinyl-CoA + Dihydrolipoamide  (cytosol)
   Genes: WP_068752878.1

2. Succinyl-CoA synthetase (ADP-forming), EC 6.2.1.5
   ATP + CoA + Succinate ⇌ ADP + Phosphate + Succinyl-CoA  (cytosol)
   Genes: WP_068758565.1 and WP_068758566.1

3. Fumarase, EC 4.2.1.2
   Fumarate + H2O ⇌ L-Malate  (cytosol)
   Genes: WP_068753395.1

4. Malate dehydrogenase, EC 1.1.1.37
   L-Malate + NAD+ ⇌ H+ + NADH + Oxaloacetate  (cytosol)
   Genes: WP_068754054.1 or WP_068756363.1

5. Citrate synthase, EC 2.3.3.3
   Acetyl-CoA + H2O + Oxaloacetate → Citrate + CoA + H+  (cytosol)
   Genes: WP_068753700.1

6. Aconitase, EC 4.2.1.3
   Citrate ⇌ Isocitrate  (cytosol)
   Genes: WP_068754866.1

7. Isocitrate dehydrogenase (NADP), EC 1.1.1.42
   Isocitrate + NADP+ ⇌ 2-Oxoglutarate + CO2 + NADPH  (cytosol)
   Genes: WP_068758558.1

8. 2 oxoglutarate decarboxylase, EC 4.1.1.71
   2-Oxoglutarate + H+ → CO2 + Succinic semialdehyde  (cytosol)
   Genes: WP_068753269.1 or WP_083948329.1

9. Citrate lyase, EC 4.1.3.6
   Citrate → Acetate + Oxaloacetate  (cytosol)
   Genes: WP_068758483.1